MapMan bin: Vesicle trafficking > Golgi-ER retrograde trafficking > Coat protein I (COPI) coatomer machinery > coat protein complex
Species: Calamus simplicifolius
Database: MapMan bin assignment (PLAZA 5.0)
Identifier: 22.2.1.1
Parent bin: Vesicle trafficking > Golgi-ER retrograde trafficking > Coat protein I (COPI) coatomer machinery
Child terms with annotated genes: Vesicle trafficking > Golgi-ER retrograde trafficking > Coat protein I (COPI) coatomer machinery > coat protein complex > subunit alpha (2); Vesicle trafficking > Golgi-ER retrograde trafficking > Coat protein I (COPI) coatomer machinery > coat protein complex > subunit beta2 (3); Vesicle trafficking > Golgi-ER retrograde trafficking > Coat protein I (COPI) coatomer machinery > coat protein complex > subunit epsilon (7); Vesicle trafficking > Golgi-ER retrograde trafficking > Coat protein I (COPI) coatomer machinery > coat protein complex > cargo adaptor F-subcomplex (11)

Vesicle trafficking > Golgi-ER retrograde trafficking > Coat protein I (COPI) coatomer machinery > coat protein complex > subunit alpha (2):
CALSI_Maker00002880, CALSI_Maker00019162

Vesicle trafficking > Golgi-ER retrograde trafficking > Coat protein I (COPI) coatomer machinery > coat protein complex > subunit beta2 (3):
CALSI_Maker00004017, CALSI_Maker00008825, CALSI_Maker00021145

Vesicle trafficking > Golgi-ER retrograde trafficking > Coat protein I (COPI) coatomer machinery > coat protein complex > subunit epsilon (7):
CALSI_Maker00011474, CALSI_Maker00012228, CALSI_Maker00014577, CALSI_Maker00016175, CALSI_Maker00025866, CALSI_Maker00028954, CALSI_Maker00030138

Vesicle trafficking > Golgi-ER retrograde trafficking > Coat protein I (COPI) coatomer machinery > coat protein complex > cargo adaptor F-subcomplex (11):
CALSI_Maker00009989, CALSI_Maker00012002, CALSI_Maker00012087, CALSI_Maker00013063, CALSI_Maker00017100, CALSI_Maker00024871, CALSI_Maker00035120, CALSI_Maker00035361, CALSI_Maker00037971, CALSI_Maker00039862, CALSI_Maker00046982
